Pyridoxal 5'-phosphate biosynthesis in Mobiluncus holmesii ATCC 35242

Class: Cofactor biosynthesis. Proteins placed by automatic annotation (unreviewed entries).

Member: pyridoxal 5'-phosphate synthase (glutamine hydrolyzing) (EC 4.3.3.6). Genes: pdxS (HMPREF0576_0592, E6M2N7)
  aldehydo-D-ribose 5-phosphate + D-glyceraldehyde 3-phosphate + L-glutamine = pyridoxal 5'-phosphate + L-glutamate + phosphate + 3 H2O + H(+) [RHEA:31507]
Member: pyridoxal 5'-phosphate synthase (glutamine hydrolyzing) (EC 4.3.3.6); glutaminase (EC 3.5.1.2). Genes: pdxT (HMPREF0576_0593, E6M2N8)
  aldehydo-D-ribose 5-phosphate + D-glyceraldehyde 3-phosphate + L-glutamine = pyridoxal 5'-phosphate + L-glutamate + phosphate + 3 H2O + H(+) [RHEA:31507]
  L-glutamine + H2O = L-glutamate + NH4(+) [RHEA:15889]
